Pathway: Porphyrin metabolism - Aciduliprofundum boonei
KEGG pathway abi00860
Organism: Aciduliprofundum boonei (Prokaryotes > Archaea > Thermoplasmatota > Aciduliprofundum)
The steps and any description are KEGG's general ones. This genome's genes are matched to them by orthology.
Class: Metabolism > Metabolism of cofactors and vitamins

## Reactions
  L-Glutamate => L-Glutamyl-tRNA(Glu). tRNA(Glu) + L-Glutamate + ATP <=> L-Glutamyl-tRNA(Glu) + Diphosphate + AMP (R05578, EC 6.1.1.17). Catalysed by glutamyl-tRNA synthetase: Aboo_0091.
  Cob(II)yrinate a,c diamide => Adenosyl cobyrinate a,c diamide. 2 ATP + 2 Cob(II)yrinate a,c diamide + [Reduced NADPH---hemoprotein reductase] <=> 2 Triphosphate + 2 Adenosyl cobyrinate a,c diamide + [Oxidized NADPH---hemoprotein reductase] (R12184, EC 2.5.1.17). Catalysed by cob(I)alamin adenosyltransferase: Aboo_1201.
  Cob(I)yrinate a,c diamide => Adenosyl cobyrinate a,c diamide. Cob(I)yrinate a,c diamide + ATP <=> Adenosyl cobyrinate a,c diamide + Triphosphate (R05220, EC 2.5.1.17). Catalysed by cob(I)alamin adenosyltransferase: Aboo_1201.
  Cob(I)alamin => Cobamide coenzyme. ATP + Cob(I)alamin <=> Triphosphate + Cobamide coenzyme (R01492, EC 2.5.1.17). Catalysed by cob(I)alamin adenosyltransferase: Aboo_1201.
  Cobinamide => Adenosyl cobinamide. ATP + Cobinamide <=> Triphosphate + Adenosyl cobinamide (R07268, EC 2.5.1.17). Catalysed by cob(I)alamin adenosyltransferase: Aboo_1201.
